A KEGG organism pathway
Organism: Paracoccidioides brasiliensis (Eukaryotes > Fungi > Ascomycetes > Eurotiomycetes)
Genes are placed on KEGG's reference pathway by orthology. The organism may not use every step.

## Reactions
- Dolichyl phosphate D-mannose + [Protein]-L-serine => (Man)1 (Ser/Thr)1. Dolichyl phosphate D-mannose + [Protein]-L-serine <=> Dolichyl phosphate + G13027 (R07620, EC 2.4.1.109). Catalysed by dolichyl-phosphate-mannose-protein mannosyltransferase: PADG_02472, PADG_06081, PADG_08073.

Name of this pathway: Mannose type O-glycan biosynthesis - Paracoccidioides brasiliensis
KEGG pathway pbn00515
Class: Metabolism > Glycan biosynthesis and metabolism
